Phytohormone action > jasmonic acid > conjugation and degradation > SAM-dependent carboxyl methyltransferase
Lupinus albus, MapMan bin assignment (PLAZA 5.0)

Identifier: 11.7.3.1
Parent bin: Phytohormone action > jasmonic acid > conjugation and degradation

Genes assigned to this bin (1):
- Lalb_Chr14g0369431
